Organism: Thalassiosira pseudonana. Proteins placed by automatic annotation (unreviewed entries).

Sub-pathway: 5-aminolevulinate from L-glutamyl-tRNA(Glu)
Step 1 of 2: glutamyl-tRNA reductase (EC 1.2.1.70). Genes: THAPSDRAFT_270328 (B8C0R5)
  (S)-4-amino-5-oxopentanoate + tRNA(Glu) + NADP(+) = L-glutamyl-tRNA(Glu) + NADPH + H(+) [RHEA:12344]

Sub-pathway: coproporphyrinogen-III from 5-aminolevulinate
Step 1 of 4: porphobilinogen synthase (EC 4.2.1.24). Genes: THAPSDRAFT_270280 (B8C2D0)
  2 5-aminolevulinate = porphobilinogen + 2 H2O + H(+) [RHEA:24064]
Step 3 of 4: uroporphyrinogen-III synthase (EC 4.2.1.75). Genes: UroS (THAPSDRAFT_2950, B8BVT8)
  hydroxymethylbilane = uroporphyrinogen III + H2O [RHEA:18965]
Step 4 of 4: uroporphyrinogen decarboxylase (EC 4.1.1.37). Genes: THAPSDRAFT_270346 (B8BTK9), UroD2 (THAPSDRAFT_3974, B8BWH7)
  uroporphyrinogen III + 4 H(+) = coproporphyrinogen III + 4 CO2 [RHEA:19865]

Sub-pathway: protoporphyrin-IX from protoporphyrinogen-IX
Step 1 of 1: protoporphyrinogen oxidase (EC 1.3.3.4). Genes: Ppx1 (THAPSDRAFT_264901, B8CG99)
  protoporphyrinogen IX + 3 O2 = protoporphyrin IX + 3 H2O2 [RHEA:25576]

Not placed at a step:
Other members. Genes: THAPS_258111 (B5YMQ0), Cpx1 (THAPSDRAFT_31012, B8BSK1), PbgD (THAPSDRAFT_9021, B8CA57), THAPSDRAFT_719 (B8CAQ1), THAPSDRAFT_38022 (B8CE15)

Pathway: protoporphyrin-IX biosynthesis (porphyrin-containing compound metabolism) in Thalassiosira pseudonana.
